Organism: Tarenaya hassleriana
Source: MapMan bin assignment (PLAZA 5.0)

Genes assigned to this bin (2):
- THA.LOC104816152
- THA.LOC104820511

MapMan bin: Cellular respiration > oxidative phosphorylation > NADH dehydrogenase complex > non-core modules > alpha subcomplex > component NDUFA1
Identifier: 2.4.1.4.1.1
Parent bin: Cellular respiration > oxidative phosphorylation > NADH dehydrogenase complex > non-core modules > alpha subcomplex
